Organism: Lederbergia lenta. Proteins placed by automatic annotation (unreviewed entries).

Other members. Genes: sacA (NCTC4824_03955, A0A2X4WJ76)

Pathway: sucrose metabolism (glycan biosynthesis) in Lederbergia lenta.
